Organism: Poritiphilus flavus. Proteins placed by automatic annotation (unreviewed entries).

Sub-pathway: UDP-alpha-D-glucuronate from UDP-alpha-D-glucose
Step 1 of 1: UDP-glucose 6-dehydrogenase (EC 1.1.1.22). Genes: GTQ38_10220 (A0A6L9ECF6)
  UDP-alpha-D-glucose + 2 NAD(+) + H2O = UDP-alpha-D-glucuronate + 2 NADH + 3 H(+) [RHEA:23596]

Pathway: UDP-alpha-D-glucuronate biosynthesis (nucleotide-sugar biosynthesis) in Poritiphilus flavus.
